Path2Models BMID000000142533: Lysine biosynthesis
Organism: Gloeocapsa sp. PCC 7428
12 reactions and 11 genes.
The model assigns no subsystems; reactions are grouped by the KEGG pathway of their KEGG reaction, so a group may be only a fragment of its pathway. Arrows are two-way because the pipeline did not curate directions.

1. ATP:L-aspartate 4-phosphotransferase (MNXR861_i), EC 2.7.2.4
   ATP + L-aspartate(1-) <=> 4-phosphonato-L-aspartic acid(2-) + ADP  (intracellular)
   Genes: Glo7428_0909

2. L-Aspartate-4-semialdehyde:NADP+ oxidoreductase (phosphorylating) (MNXR832_i), EC 1.2.1.11
   H(+) + 4-phosphonato-L-aspartic acid(2-) + NADPH <=> L-aspartate 4-semialdehyde + NADP(+) + phosphate  (intracellular)
   Genes: Glo7428_0450

3. L-Homoserine:NAD+ oxidoreductase (MNXR3044_i), EC 1.1.1.3
   H(+) + NADH(2-) + L-aspartate 4-semialdehyde <=> L-homoserine zwitterion + NAD(+)  (intracellular)
   Genes: Glo7428_2822

4. L-homoserine:NADP+ oxidoreductase (MNXR3045_i), EC 1.1.1.3
   H(+) + L-aspartate 4-semialdehyde + NADPH <=> L-homoserine zwitterion + NADP(+)  (intracellular)
   Genes: Glo7428_2822

5. 2,3,4,5-Tetrahydrodipicolinate:NADP+ oxidoreductase (MNXR1556_i), EC 1.3.1.26
   H(+) + NADPH + (S)-2,3-dihydrodipicolinate <=> (S)-2,3,4,5-tetrahydrodipicolinate(2-) + NADP(+)  (intracellular)
   Genes: Glo7428_3110

6. LL-2,6-diaminoheptanedioate:2-oxoglutarate aminotransferase (MNXR33992_i), EC 2.6.1.83
   H(+) + H2O + (S)-2,3,4,5-tetrahydrodipicolinate(2-) + L-glutamate <=> 2-oxoglutarate + (2S,6S)-2,6-diaminopimelic acid dizwitterion  (intracellular)
   Genes: Glo7428_1914 or Glo7428_2036

7. LL-2,6-Diaminoheptanedioate 2-epimerase (MNXR1432_i), EC 5.1.1.7
   (2S,6S)-2,6-diaminopimelic acid dizwitterion <=> meso-2,6-diaminopimelic acid dizwitterion  (intracellular)
   Genes: Glo7428_1686

8. meso-2,6-diaminoheptanedioate carboxy-lyase (L-lysine-forming) (MNXR1430_i), EC 4.1.1.20
   H(+) + meso-2,6-diaminopimelic acid dizwitterion <=> CO(2) + L-lysinium(1+)  (intracellular)
   Genes: Glo7428_2707

9. UDP-N-acetylmuramoyl-L-alanyl-D-glutamate:(L)-meso-2,6-diaminoheptanedioate gamma-ligase (ADP-forming) (MNXR5186_i), EC 6.3.2.13
   H(+) + UDP-N-acetylmuramoyl-L-alanyl-D-gamma-glutamyl-meso-2,6-diaminoheptanedioate(4-) + ADP + phosphate <=> ATP + meso-2,6-diaminopimelic acid dizwitterion + UDP-N-acetylmuramoyl-L-alanyl-D-glutamate(4-)  (intracellular)
   Genes: Glo7428_2847

10. 2,3,4,5-Tetrahydrodipicolinate:NAD+ oxidoreductase (MNXR15595_i), EC 1.3.1.26
   H(+) + NADH(2-) + (S)-2,3-dihydrodipicolinate <=> (S)-2,3,4,5-tetrahydrodipicolinate(2-) + NAD(+)  (intracellular)
   Genes: Glo7428_3110

11. L-aspartate-4-semialdehyde hydro-lyase [adding pyruvate and cyclizing; (2S,4S)-4-hydroxy-2,3,4,5-tetrahydrodipicolinate-forming] (MNXR61396_i), EC 4.3.3.-, 4.3.3.7
   pyruvate + L-aspartate 4-semialdehyde <=> H(+) + H2O + (4S)-4-hydroxy-2,3,4,5-tetrahydro-(2S)-dipicolinate  (intracellular)
   Genes: Glo7428_0451

12. UDP-N-acetylmuramoyl-L-alanyl-D-glutamyl-meso-2,6-diaminoheptanedioate:D-alanyl-D-alanine ligase(ADP-forming) (MNXR5251_i), EC 6.3.2.10, 6.3.2.15
   H(+) + UDP-N-acetylmuramoyl-L-alanyl-D-glutamyl-6-carboxy-L-lysyl-D-alanyl-D-alanine + ADP + phosphate <=> UDP-N-acetylmuramoyl-L-alanyl-D-gamma-glutamyl-meso-2,6-diaminoheptanedioate(4-) + ATP + D-alanyl-D-alanine  (intracellular)
   Genes: Glo7428_1029